A KEGG organism pathway
Organism: Pichia kudriavzevii (Eukaryotes > Fungi > Ascomycetes > Pichiomycetes)
Genes are placed on KEGG's reference pathway by orthology. The organism may not use every step.

Reactions:
* Dolichyl phosphate D-mannose + [Protein]-L-serine <=> Dolichyl phosphate + G13027 (R07620, EC 2.4.1.109). Catalysed by dolichyl-phosphate-mannose-protein mannosyltransferase: C5L36_0B09280, C5L36_0A10840, C5L36_0E01060, C5L36_0E01790, C5L36_0B08390.
* GDP-D-mannose + G13027 <=> GDP + G10737 (R09300, EC 2.4.1.-). Catalysed by alpha 1,2-mannosyltransferase: C5L36_0B11120, C5L36_0A12520, C5L36_0B12770, C5L36_0B12780, C5L36_0B12840, C5L36_0B12850, C5L36_0A01600.
* GDP-D-mannose + G10737 <=> GDP + G10842 (R09301, EC 2.4.1.-). Catalysed by alpha 1,2-mannosyltransferase: C5L36_0B11120, C5L36_0A12520, C5L36_0B12770, C5L36_0B12780, C5L36_0B12840, C5L36_0B12850, C5L36_0A01600.
* GDP-D-mannose + G10842 <=> GDP + G10843 (R09302). Catalysed by alpha 1,3-mannosyltransferase: C5L36_0C11230, C5L36_0C08540; alpha 1,3-mannosyltransferase: C5L36_0C08550.
* GDP-D-mannose + G10843 <=> GDP + G11055 (R09303, EC 2.4.1.-). Catalysed by alpha 1,3-mannosyltransferase: C5L36_0C11230, C5L36_0C08540; alpha 1,3-mannosyltransferase: C5L36_0C08550.

Other genes on the map:
* C5L36_0C03170: uncharacterized protein [K10970; EC 2.4.1.-]

Name of this pathway: Other types of O-glycan biosynthesis - Pichia kudriavzevii
KEGG pathway pkz00514
Class: Metabolism > Glycan biosynthesis and metabolism

O-linked glycosylation is the attachment of monosaccharides to the hydroxyl groups of amino acids, mostly serine and threonine, and is found in eukaryotes, archaea and bacteria. O-glycans exhibit diverse types of modifications where the innermost monosaccharide is N-acetylgalactosamine (map00512), mannose in mammals (map00515), and others (this map) including N-acetylglucosamine, fucose, glucose, galactose, mannose in yeast and arabinose in plants.
